Metabolic network rhea_CANAL of Candida albicans (strain SC5314 / ATCC MYA-2876) (Yeast): one group of reactions.

- lipoyl synthase: 2 oxidized [2Fe-2S]-[ferredoxin] + [[Fe-S] cluster scaffold protein carrying a second [4Fe-4S](2+) cluster] + N(6)-octanoyl-L-lysyl-[protein] + 2 S-adenosyl-L-methionine <=> 2 reduced [2Fe-2S]-[ferredoxin] + N(6)-[(R)-dihydrolipoyl]-L-lysyl-[protein] + [[Fe-S] cluster scaffold protein] + 2 5'-deoxyadenosine + 2 hydrogen sulfide + 4 Fe(3+) + 2 L-methionine [generic compartment 1]. Genes: LAB5
- cysteine desulfurase: (sulfur carrier)-SH + L-alanine <=> (sulfur carrier)-H + L-cysteine [generic compartment 1]. Genes: SPL1

Group: Transferases: transferring sulfur-containing groups (EC 2.8)
